Jasmonic acid biosynthesis

Organism: Solanum lycopersicum
Source: Plant Reactome R-SLY-1119332; GO: jasmonic acid biosynthetic process (GO:0009695)

Inferred computationally, by protein orthology, from the curated rice pathway; names of forms and residue numbers follow that pathway's proteins.

Parent pathway: Hormone signaling, transport, and metabolism

Steps in order:

Step 1. Allene-oxide cyclase
Inputs: 12,13(S)-epoxylinolenate
Outputs: 12-oxo-cis-10,15-phytodienoate
Takes place in: cytosol
Catalysed by: AOC, allene-oxide cyclase activity (EC 5.3.99.6)
Where:
  12,13(S)-epoxylinolenate = (9Z,13S,15Z)-12,13-epoxyoctadeca-9,11,15-trienoic acid
  12-oxo-cis-10,15-phytodienoate = (15Z)-12-oxophyto-10,15-dienoic acid
Followed by: step 2

Step 2. 12-oxophytodienoate reductase
Inputs: NADPH + 12-oxo-cis-10,15-phytodienoate + H+
Outputs: NADP+ + 3-oxo-2-(cis-2'-pentenyl)-cyclopentane-1-octanoate
Takes place in: cytosol
Catalysed by: opr3, 12-oxophytodienoate reductase activity (EC 1.3.1.42)
Where:
  3-oxo-2-(cis-2'-pentenyl)-cyclopentane-1-octanoate = 8-[(1R,2R)-3-oxo-2-{(Z)-pent-2-en-1-yl}cyclopentyl]octanoic acid

Step 3. a phosphatidylcholine+H2O->a 1-acyl-2-lyso-glycerophosphocholine+linolenate
Inputs: PC + H2O
Outputs: 1-acylglycerophosphocholine + ALA
Takes place in: cytosol
Catalysed by: LOC101252788, A2-type glycerophospholipase activity (EC 3.1.1.4)
Where:
  PC = 1,2-diacyl-sn-glycero-3-phosphocholine
  ALA = alpha-linolenic acid
Followed by: step 4

Step 4. O2+linolenate->13-HPOT
Inputs: ALA + O2
Outputs: 13-HPOT
Takes place in: cytosol
Catalysed by: loxD, linoleate 13S-lipoxygenase activity (EC 1.13.11.12)
Where:
  13-HPOT = (9Z,11E,13S,15Z)-13-hydroperoxyoctadeca-9,11,15-trienoic acid

Participating genes (4): AOC, LOC101252788, loxD, opr3